Phospholipid metabolism in Methylomusa anaerophila

Class: Lipid metabolism. Proteins placed by automatic annotation (unreviewed entries).

Member: acyl phosphate:glycerol-3-phosphate acyltransferase (EC 2.3.1.275). Genes: plsY (MAMMFC1_03688, A0A348API2)
  an acyl phosphate + sn-glycerol 3-phosphate = a 1-acyl-sn-glycero-3-phosphate + phosphate [RHEA:34075]
Member: phosphate acyltransferase (EC 2.3.1.274). Genes: plsX (MAMMFC1_03942, A0A348AQ85)
  a fatty acyl-[ACP] + phosphate = an acyl phosphate + holo-[ACP] [RHEA:42292]
